Type II secretion/Type IV pili in Acidiphilium multivorum AIU301

Genome GCF_000202835.1 (Alphaproteobacteria); 5 of 27 orthologous groups present.

- GspD, Type II/type III secretion systems/type IV pilus secretin GspD/PulD/PilQ/YscC/InvG/EscC/HrcC,GspD/ SctC family (COG1450): ACMV_RS05050 (WP_013639748.1, 758 aa)
- GspE, Type II secretion system/type IV pilus assembly ATPase GspE/PulE/PilB (COG2804): ACMV_RS05010 (WP_013639741.1, 557 aa)
- GspF, Type II secretion system/type IV pilus membrane platform protein GspF/PulF/PilC (COG1459): ACMV_RS05015 (WP_013639742.1, 406 aa)
- GspO, Type II secretion system/type IV prepilin peptidase GspO/PulO/PilD (COG1989): ACMV_RS05005 (WP_013639740.1, 252 aa)
- GspO, Type II secretion system/type IV prepilin peptidase GspO/PulO/PilD (COG2165): ACMV_RS05060 (WP_041664647.1, 145 aa)
Not found in this genome: EpsS (COG6003), FimT (COG4970), GspC (COG3031), GspL (COG4972), GspM (COG3166), GspN (COG6001), GspS (COG6002), ComE (COG4796), PulJ (COG4795), PilO (COG3167), FimV (COG3170), PilA (COG4969), PilE (COG4968), PilF (COG3063), PilJ (COG6004), PilT (COG2805), PilV (COG4967), PilW (COG4966), PilX (COG4726), PilY1 (COG3419), PilX2 (COG6006), PilY2 (COG6005)
